Carbon fixation in photosynthetic organisms - Campylobacter iguaniorum
KEGG pathway caj00710
Organism: Campylobacter iguaniorum (Prokaryotes > Bacteria > Campylobacterota > Campylobacter)
The steps and any description are KEGG's general ones. This genome's genes are matched to them by orthology.
Class: Metabolism > Energy metabolism

Reductive pentose phosphate cycle (Calvin cycle) (module M00165, partly present):
1) CO2 + D-Ribulose 1,5-bisphosphate => 3-Phospho-D-glycerate. Reaction R00024. No gene is listed for this step.
2) 3-Phospho-D-glycerate => 3-Phospho-D-glyceroyl phosphate. ATP + 3-Phospho-D-glycerate <=> ADP + 3-Phospho-D-glyceroyl phosphate (R01512, EC 2.7.2.3). Catalysed by phosphoglycerate kinase: pgk (CIG1485E_1425).
3) 3-Phospho-D-glyceroyl phosphate => D-Glyceraldehyde 3-phosphate. D-Glyceraldehyde 3-phosphate + Orthophosphate + NAD+ <=> 3-Phospho-D-glyceroyl phosphate + NADH + H+ (R01061, EC 1.2.1.12). Catalysed by glyceraldehyde 3-phosphate dehydrogenase (phosphorylating): gapA (CIG1485E_1426).
4) D-Glyceraldehyde 3-phosphate <=> Glycerone phosphate (R01015, EC 5.3.1.1). Catalysed by triosephosphate isomerase (TIM): tpiA (CIG1485E_1424).
5) D-Glyceraldehyde 3-phosphate + Glycerone phosphate => D-Fructose 1,6-bisphosphate. D-Fructose 1,6-bisphosphate <=> Glycerone phosphate + D-Glyceraldehyde 3-phosphate (R01068, EC 4.1.2.13). Catalysed by fructose-bisphosphate aldolase, class II: fbaA (CIG1485E_0658).
6) D-Fructose 1,6-bisphosphate => D-Fructose 6-phosphate. D-Fructose 1,6-bisphosphate + H2O <=> D-Fructose 6-phosphate + Orthophosphate (R00762, EC 3.1.3.11). Catalysed by fructose-1,6-bisphosphatase I: fbp (CIG1485E_1081).
7) D-Fructose 6-phosphate + D-Glyceraldehyde 3-phosphate <=> D-Erythrose 4-phosphate + D-Xylulose 5-phosphate (R01067, EC 2.2.1.1). Catalysed by transketolase: tkt (CIG1485E_0116).
8) D-Erythrose 4-phosphate + Glycerone phosphate => Sedoheptulose 1,7-bisphosphate. Sedoheptulose 1,7-bisphosphate <=> Glycerone phosphate + D-Erythrose 4-phosphate (R01829, EC 4.1.2.13). Catalysed by fructose-bisphosphate aldolase, class II: fbaA.
9) From the product of step 7: D-Erythrose 4-phosphate + D-Fructose 6-phosphate => Sedoheptulose 7-phosphate + D-Glyceraldehyde 3-phosphate. Sedoheptulose 7-phosphate + D-Glyceraldehyde 3-phosphate <=> D-Erythrose 4-phosphate + D-Fructose 6-phosphate (R08575, EC 2.2.1.2). Catalysed by transaldolase: tal (CIG1485E_0348).
10) From the product of step 8: Sedoheptulose 1,7-bisphosphate => Sedoheptulose 7-phosphate. Reaction R01845. No gene is listed for this step.
11) Sedoheptulose 7-phosphate + D-Glyceraldehyde 3-phosphate <=> D-Ribose 5-phosphate + D-Xylulose 5-phosphate (R01641, EC 2.2.1.1). Catalysed by transketolase: tkt.
12) D-Ribose 5-phosphate <=> D-Ribulose 5-phosphate (R01056, EC 5.3.1.6). Catalysed by ribose 5-phosphate isomerase B: rpiB (CIG1485E_1213).
13) From the product of step 11: D-Xylulose 5-phosphate => D-Ribulose 5-phosphate. D-Ribulose 5-phosphate <=> D-Xylulose 5-phosphate (R01529, EC 5.1.3.1). Catalysed by ribulose-phosphate 3-epimerase: rpe (CIG1485E_0869).
14) D-Ribulose 5-phosphate => D-Ribulose 1,5-bisphosphate. Reaction R01523. No gene is listed for this step.

Further reactions:
- Oxaloacetate => (S)-Malate. (S)-Malate + NAD+ <=> Oxaloacetate + NADH + H+ (R00342, EC 1.1.1.37). Catalysed by malate dehydrogenase: mdh (CIG1485E_0883).
- Oxaloacetate => Phosphoenolpyruvate. ATP + Oxaloacetate <=> ADP + Phosphoenolpyruvate + CO2 (R00341, EC 4.1.1.49). Catalysed by phosphoenolpyruvate carboxykinase (ATP): pckA (CIG1485E_1318).
- (S)-Malate <=> Pyruvate + CO2. (S)-Malate + NADP+ <=> Pyruvate + CO2 + NADPH + H+ (R00216, EC 1.1.1.40). Catalysed by malate dehydrogenase (oxaloacetate-decarboxylating)(NADP+): mez (CIG1485E_1509).
